Organism: Macrococcus bovicus. Proteins placed by automatic annotation (unreviewed entries).

Sub-pathway: L-glutamate 5-semialdehyde from L-ornithine
Step 1 of 1: ornithine aminotransferase (EC 2.6.1.13). Genes: rocD (ERX55_09645, A0A4R6BY67)
  a 2-oxocarboxylate + L-ornithine = L-glutamate 5-semialdehyde + an L-alpha-amino acid [RHEA:13877]

Sub-pathway: L-proline from L-glutamate 5-semialdehyde
Step 1 of 1: pyrroline-5-carboxylate reductase (EC 1.5.1.2). Genes: proC (ERX55_00920, A0A4R6C3C3)
  L-proline + NADP(+) = (S)-1-pyrroline-5-carboxylate + NADPH + 2 H(+) [RHEA:14109]
  L-proline + NAD(+) = (S)-1-pyrroline-5-carboxylate + NADH + 2 H(+) [RHEA:14105]

Pathway: L-proline biosynthesis (amino-acid biosynthesis) in Macrococcus bovicus.
